A KEGG organism pathway
Organism: Cherax quadricarinatus (Australian red claw crayfish) (Eukaryotes > Animals > other Arthropods > Crustaceans)
Derived from the reference map by orthology, which does not show that the pathway is active here.

Reaction sequence 1:
1. D-Mannose => D-Mannose 6-phosphate. ATP + D-Mannose <=> ADP + D-Mannose 6-phosphate (R01326, EC 2.7.1.1). Catalysed by hexokinase: 128699321, Hex-A (128701748).
2. D-Mannose 6-phosphate <=> D-Mannose 1-phosphate (R01818, EC 5.4.2.8). Catalysed by phosphomannomutase: Pmm2 (128685708).
3. D-Mannose 1-phosphate => GDP-mannose. GTP + D-Mannose 1-phosphate <=> Diphosphate + GDP-mannose (R00885, EC 2.7.7.13). Catalysed by mannose-1-phosphate guanylyltransferase: Gmppa (128694847), Gmppb (128704032).

Reaction sequence 2:
1. GDP-mannose => GDP-4-dehydro-6-deoxy-D-mannose. GDP-mannose <=> GDP-4-dehydro-6-deoxy-D-mannose + H2O (R00888, EC 4.2.1.47). Catalysed by GDPmannose 4,6-dehydratase: Gmd (128700764).
2. GDP-4-dehydro-6-deoxy-D-mannose => GDP-L-fucose. GDP-L-fucose + NADP+ <=> GDP-4-dehydro-6-deoxy-D-mannose + NADPH + H+ (R05692, EC 1.1.1.271). Catalysed by GDP-L-fucose synthase: 128701834, 128701890.

Further reactions:
- D-Fructose => D-Fructose 6-phosphate. ATP + D-Fructose <=> ADP + D-Fructose 6-phosphate (R00760, EC 2.7.1.1). Catalysed by hexokinase: 128699321, Hex-A.
- D-Fructose 6-phosphate => D-Fructose 1,6-bisphosphate. ATP + D-Fructose 6-phosphate <=> ADP + D-Fructose 1,6-bisphosphate (R00756, EC 2.7.1.11). Catalysed by 6-phosphofructokinase 1: Pfk (128698281).
- D-Fructose 1,6-bisphosphate => D-Fructose 6-phosphate. D-Fructose 1,6-bisphosphate + H2O <=> D-Fructose 6-phosphate + Orthophosphate (R00762, EC 3.1.3.11). Catalysed by fructose-1,6-bisphosphatase I: fbp (128693465).
- D-Fructose 1,6-bisphosphate <=> D-Glyceraldehyde 3-phosphate. D-Fructose 1,6-bisphosphate <=> Glycerone phosphate + D-Glyceraldehyde 3-phosphate (R01068, EC 4.1.2.13). Catalysed by fructose-bisphosphate aldolase, class I: 128700644, 128700645.
- D-Glyceraldehyde 3-phosphate <=> Glycerone phosphate (R01015, EC 5.3.1.1). Catalysed by triosephosphate isomerase (TIM): 128700830, 128701737, 128701738, 128701740.
- beta-D-Fructose 2,6-bisphosphate => D-Fructose 6-phosphate. beta-D-Fructose 2,6-bisphosphate + H2O <=> D-Fructose 6-phosphate + Orthophosphate (R00763, EC 3.1.3.46). Catalysed by 6-phosphofructo-2-kinase / fructose-2,6-biphosphatase 2: 128704311, 128704889.
- D-Fructose => D-Fructose 1-phosphate. ATP + D-Fructose <=> ADP + D-Fructose 1-phosphate (R00866, EC 2.7.1.3). Catalysed by ketohexokinase: 128701008.
- D-Fructose 1-phosphate <=> Glycerone phosphate + D-Glyceraldehyde (R02568, EC 4.1.2.13). Catalysed by fructose-bisphosphate aldolase, class I: 128700644, 128700645.
- D-Glyceraldehyde => D-Glyceraldehyde 3-phosphate. ATP + D-Glyceraldehyde <=> ADP + D-Glyceraldehyde 3-phosphate (R01059, EC 2.7.1.28). Catalysed by triose/dihydroxyacetone kinase / FAD-AMP lyase (cyclizing): 128695851.
- D-Sorbitol <=> D-Fructose. D-Sorbitol + NAD+ <=> D-Fructose + NADH + H+ (R00875, EC 1.1.1.14). Catalysed by L-iditol 2-dehydrogenase: 128688369, 128690536, 128690537, 138852929.
- D-Sorbitol <=> alpha-D-Glucose. D-Sorbitol + NADP+ <=> alpha-D-Glucose + NADPH + H+ (R01787, EC 1.1.1.21). Catalysed by aldehyde reductase: 128687895, 128687936, 128687937, 128687938, 128687940, 128687941.
- alpha-D-Glucose <=> D-Fructose (R00878, EC 5.3.1.5). Catalysed by xylose isomerase: 128687158, 128692580, 128692582.
- L-Fuconate => 2-Dehydro-3-deoxy-L-fuconate. L-Fuconate <=> 2-Dehydro-3-deoxy-L-fuconate + H2O (R03688, EC 4.2.1.68). Catalysed by L-fuconate dehydratase: 128685004.
- alpha-L-Fucopyranose <=> beta-L-Fucopyranose (R10764, EC 5.1.3.29). Catalysed by L-fucose mutarotase: 128689037.

Compounds on the reference map, across all species:
D-Fructose 6-phosphate; D-Fructose; GDP-mannose; Glycerone phosphate; D-Glyceraldehyde 3-phosphate; D-Mannose; (S)-Lactate; L-Sorbose; alpha-D-Glucose; D-Mannose 6-phosphate; GDP-L-fucose; D-Fructose 1,6-bisphosphate; Mannitol; (S)-Lactaldehyde; Mannan; L-Rhamnose; D-Glyceraldehyde; D-Mannose 1-phosphate; D-Mannitol 1-phosphate; beta-D-Fructose 2,6-bisphosphate; D-Sorbitol; L-Rhamnulose; GDP-D-mannuronate; L-Fucose; D-Fructose 1-phosphate; Sorbitol 6-phosphate; L-Fuculose 1-phosphate; L-Rhamnulose 1-phosphate; GDP-4-dehydro-6-deoxy-D-mannose; Fructan; D-Allose; L-Fuconate; L-Fuculose; (Alginate)n; L-Rhamnonate; L-Rhamnofuranose; 1,4-beta-D-Mannan; Sorbose 1-phosphate; D-Allose 6-phosphate; GDP-6-deoxy-D-talose; L-Fucose 1-phosphate; L-Rhamnono-1,4-lactone; GDP-6-deoxy-D-mannose; beta-D-Fructose 2-phosphate; 2-Dehydro-3-deoxy-L-fuconate; 2-Dehydro-3-deoxy-L-rhamnonate; (beta-D-Mannuronate)n; Oligouronide with 4-deoxy-alpha-L-erythro-hex-4-enopyranuronosyl group; ADP-mannose; 2-(alpha-D-Mannosyl)-3-phosphoglycerate; 2-O-(alpha-D-Mannosyl)-D-glycerate; L-Fucono-1,5-lactone; D-Allulose 6-phosphate; 2,4-Diketo-3-deoxy-L-fuconate; beta-L-Fucopyranose

The pathway described above: Fructose and mannose metabolism - Cherax quadricarinatus (Australian red claw crayfish)
KEGG pathway cqd00051
Class: Metabolism > Carbohydrate metabolism

Modules complete in this genome:
- GDP-L-Fuc biosynthesis, GDP-Man => GDP-L-Fuc (M01016)
- GDP-Man biosynthesis, Man => GDP-Man (M01015)
- GDP-Man biosynthesis, Fru-6P => GDP-Man (M01000)

Related pathways:
- Glycolysis / Gluconeogenesis; Galactose metabolism; Ascorbate and aldarate metabolism; N-Glycan biosynthesis; Amino sugar and nucleotide sugar metabolism; Pyruvate metabolism
